AMP biosynthesis via de novo pathway in Oxyruncus cristatus

Class: Purine metabolism. Proteins placed by automatic annotation (unreviewed entries).

Sub-pathway: AMP from IMP
Step 1 of 2: adenylosuccinate synthase (EC 6.3.4.4). Genes: Adssl1a (OXYCRI_R09700, A0A7L0ZXI7), Adss (OXYCRI_R04139, A0A7L1AE49)
  IMP + L-aspartate + GTP = N(6)-(1,2-dicarboxyethyl)-AMP + GDP + phosphate + 2 H(+) [RHEA:15753]
Step 2 of 2: adenylosuccinate lyase (EC 4.3.2.2). Genes: Adsl (OXYCRI_R06439, A0A7L0ZN81)
  (2S)-2-[5-amino-1-(5-phospho-beta-D-ribosyl)imidazole-4-carboxamido]succinate = 5-amino-1-(5-phospho-beta-D-ribosyl)imidazole-4-carboxamide + fumarate [RHEA:23920]
  N(6)-(1,2-dicarboxyethyl)-AMP = fumarate + AMP [RHEA:16853]
